Alpha-ribazole biosynthesis in Lampropedia puyangensis

Class: Nucleoside biosynthesis. Proteins placed by automatic annotation (unreviewed entries).

Sub-pathway: alpha-ribazole from 5,6-dimethylbenzimidazole
Step 1 of 2: nicotinate-nucleotide--dimethylbenzimidazole phosphoribosyltransferase (EC 2.4.2.21). Genes: cobT (E9531_02050, A0A4S8FD73)
  5,6-dimethylbenzimidazole + nicotinate beta-D-ribonucleotide = alpha-ribazole 5'-phosphate + nicotinate + H(+) [RHEA:11196]
